Organism: Roseomonas mucosa. Proteins placed by automatic annotation (unreviewed entries).

Sub-pathway: (S)-dihydroorotate from bicarbonate
Step 1 of 3: carbamoyl-phosphate synthase (glutamine-hydrolyzing) (EC 6.3.5.5); glutaminase (EC 3.5.1.2). Genes: carA (APZ41_019600, A0A1S8CZI5)
  hydrogencarbonate + L-glutamine + 2 ATP + H2O = carbamoyl phosphate + L-glutamate + 2 ADP + phosphate + 2 H(+) [RHEA:18633]
  L-glutamine + H2O = L-glutamate + NH4(+) [RHEA:15889]
Step 1 of 3: carbamoyl-phosphate synthase (glutamine-hydrolyzing) (EC 6.3.5.5); carbamoyl-phosphate synthase (ammonia) (EC 6.3.4.16). Genes: carB (APZ41_019615, A0A1S8D0V1)
  hydrogencarbonate + L-glutamine + 2 ATP + H2O = carbamoyl phosphate + L-glutamate + 2 ADP + phosphate + 2 H(+) [RHEA:18633]
  hydrogencarbonate + NH4(+) + 2 ATP = carbamoyl phosphate + 2 ADP + phosphate + 2 H(+) [RHEA:18029]
Step 2 of 3: aspartate carbamoyltransferase (EC 2.1.3.2). Genes: pyrB (APZ41_005770, A0A1S8D9C0)
  carbamoyl phosphate + L-aspartate = N-carbamoyl-L-aspartate + phosphate + H(+) [RHEA:20013]

Sub-pathway: orotate from (S)-dihydroorotate (quinone route)
Step 1 of 1: dihydroorotate dehydrogenase (quinone) (EC 1.3.5.2). Genes: APZ41_000700 (A0A1S8DB33)
  (S)-dihydroorotate + a quinone = orotate + a quinol [RHEA:30187]

Sub-pathway: UMP from orotate
Step 1 of 2: orotate phosphoribosyltransferase (EC 2.4.2.10). Genes: pyrE (APZ41_003825, A0A1S8D9G5)
  orotidine 5'-phosphate + diphosphate = orotate + 5-phospho-alpha-D-ribose 1-diphosphate [RHEA:10380]
Step 2 of 2: orotidine-5'-phosphate decarboxylase (EC 4.1.1.23). Genes: pyrF (APZ41_006825, A0A1S8D6C1)
  orotidine 5'-phosphate + H(+) = UMP + CO2 [RHEA:11596]

Pathway: UMP biosynthesis via de novo pathway (pyrimidine metabolism) in Roseomonas mucosa.
